A KEGG organism pathway
Organism: Trueperella bernardiae (Prokaryotes > Bacteria > Actinomycetota > Trueperella)
Genes are placed on KEGG's reference pathway by orthology. The organism may not use every step.
Only part of this genome's gene assignments is listed here.

## Reaction sequence 1
(1) Pyruvate + Thiamin diphosphate => 2-(alpha-Hydroxyethyl)thiamine diphosphate. Pyruvate + Thiamin diphosphate <=> 2-(alpha-Hydroxyethyl)thiamine diphosphate + CO2 (R00014, EC 1.2.4.1). Catalysed by pyruvate dehydrogenase E1 component: aceE (QPC17_03605).
(2) 2-(alpha-Hydroxyethyl)thiamine diphosphate + Enzyme N6-(lipoyl)lysine <=> [Dihydrolipoyllysine-residue acetyltransferase] S-acetyldihydrolipoyllysine + Thiamin diphosphate (R03270, EC 1.2.4.1). Catalysed by pyruvate dehydrogenase E1 component: aceE.
(3) [Dihydrolipoyllysine-residue acetyltransferase] S-acetyldihydrolipoyllysine <=> Acetyl-CoA + Enzyme N6-(dihydrolipoyl)lysine. Acetyl-CoA + Enzyme N6-(dihydrolipoyl)lysine <=> CoA + [Dihydrolipoyllysine-residue acetyltransferase] S-acetyldihydrolipoyllysine (R02569, EC 2.3.1.12). Catalysed by pyruvate dehydrogenase E2 component (dihydrolipoyllysine-residue acetyltransferase): sucB (QPC17_03740).
* Alternative to steps 1-3: Pyruvate => Acetyl-CoA. Pyruvate + CoA + NAD+ <=> Acetyl-CoA + CO2 + NADH + H+ (R00209, EC 1.2.1.104). Catalysed by pyruvate dehydrogenase E1 component: aceE; dihydrolipoyl dehydrogenase: lpdA (QPC17_03745); pyruvate dehydrogenase E2 component (dihydrolipoyllysine-residue acetyltransferase): sucB. Alternatively: 2 Reduced ferredoxin + Acetyl-CoA + CO2 + 2 H+ <=> 2 Oxidized ferredoxin + Pyruvate + CoA (R01196, EC 1.2.7.1). Catalysed by pyruvate ferredoxin oxidoreductase alpha subunit: QPC17_05040; pyruvate ferredoxin oxidoreductase beta subunit: QPC17_05035; pyruvate ferredoxin oxidoreductase gamma subunit: QPC17_05045.
(4) Enzyme N6-(dihydrolipoyl)lysine <=> Enzyme N6-(lipoyl)lysine. Enzyme N6-(dihydrolipoyl)lysine + NAD+ <=> Enzyme N6-(lipoyl)lysine + NADH + H+ (R07618, EC 1.8.1.4). Catalysed by dihydrolipoyl dehydrogenase: lpdA.

## Reaction sequence 2
(1) Acetyl-CoA <=> Acetyl phosphate. Acetyl-CoA + Orthophosphate <=> CoA + Acetyl phosphate (R00230, EC 2.3.1.8). Catalysed by phosphate acetyltransferase: pta (QPC17_02355).
(2) Acetyl phosphate <=> Acetate. ATP + Acetate <=> ADP + Acetyl phosphate (R00315, EC 2.7.2.1). Catalysed by acetate kinase: QPC17_02350.

## Further reactions
* Pyruvate <=> Phosphoenolpyruvate. ATP + Pyruvate + Orthophosphate <=> AMP + Phosphoenolpyruvate + Diphosphate (R00206, EC 2.7.9.1). Catalysed by pyruvate, orthophosphate dikinase: ppdK (QPC17_07415).
* Oxaloacetate <=> (S)-Malate. (S)-Malate + NAD+ <=> Oxaloacetate + NADH + H+ (R00342, EC 1.1.1.37). Catalysed by malate dehydrogenase: QPC17_02435.
* Phosphoenolpyruvate => Pyruvate. ATP + Pyruvate <=> ADP + Phosphoenolpyruvate (R00200, EC 2.7.1.40). Catalysed by pyruvate kinase: pyk (QPC17_04545).
* Acetyl-CoA + Formate <=> Pyruvate. Acetyl-CoA + Formate <=> CoA + Pyruvate (R00212, EC 2.3.1.54). Catalysed by formate C-acetyltransferase: pflB (QPC17_06330).
* Acetyl-CoA => Malonyl-CoA. ATP + Acetyl-CoA + HCO3- <=> ADP + Orthophosphate + Malonyl-CoA (R00742, EC 6.4.1.2). Catalysed by acetyl-CoA/propionyl-CoA/long-chain acyl-CoA carboxylase, biotin carboxylase, biotin carboxyl carrier protein: QPC17_02515.
* Acetyl-CoA => alpha-Isopropylmalate. alpha-Isopropylmalate + CoA <=> Acetyl-CoA + 3-Methyl-2-oxobutanoic acid + H2O (R01213, EC 2.3.3.13). Catalysed by 2-isopropylmalate synthase: leuA (QPC17_05120), cimA (QPC17_06335).
* Phosphoenolpyruvate => Pyruvate. Nucleoside triphosphate + Pyruvate <=> NDP + Phosphoenolpyruvate (R02320, EC 2.7.1.40). Catalysed by pyruvate kinase: pyk.
* Oxaloacetate <=> Phosphoenolpyruvate. GTP + Oxaloacetate <=> GDP + Phosphoenolpyruvate + CO2 (R00431, EC 4.1.1.32). Catalysed by phosphoenolpyruvate carboxykinase (GTP): QPC17_00535, QPC17_07795.
* Oxaloacetate <=> Phosphoenolpyruvate. ITP + Oxaloacetate <=> IDP + Phosphoenolpyruvate + CO2 (R00726, EC 4.1.1.32). Catalysed by phosphoenolpyruvate carboxykinase (GTP): QPC17_00535, QPC17_07795.
* (S)-Malate <=> Fumarate. (S)-Malate <=> Fumarate + H2O (R01082, EC 4.2.1.2). Catalysed by fumarate hydratase, class I: QPC17_05355.
* (S)-Lactate <=> Pyruvate. (S)-Lactate + NAD+ <=> Pyruvate + NADH + H+ (R00703, EC 1.1.1.27). Catalysed by L-lactate dehydrogenase: QPC17_07740.

Name of this pathway: Pyruvate metabolism - Trueperella bernardiae
KEGG pathway tber00620
Class: Metabolism > Carbohydrate metabolism

## Modules complete in this genome
* Phosphate acetyltransferase-acetate kinase pathway, acetyl-CoA => acetate (M00579)
* Pyruvate oxidation, pyruvate => acetyl-CoA (M00307)
